Organism: Marchantia polymorpha
Source: MapMan bin assignment (MapMan store resource 538)

Genes assigned to this bin (1):
- mapoly0007s0273

MapMan bin: Amino acid metabolism > pyruvate group amino acid biosynthesis > pyruvate-derived amino acids > acetolactate synthase complex > regulatory subunit
Identifier: 4.3.2.1.2
Parent bin: Amino acid metabolism > pyruvate group amino acid biosynthesis > pyruvate-derived amino acids > acetolactate synthase complex
